Protein lipoylation via exogenous pathway in Peptoclostridium acidaminophilum DSM 3953

Class: Protein modification. Proteins placed by automatic annotation (unreviewed entries).

Sub-pathway: protein N(6)-(lipoyl)lysine from lipoate
Step 1 of 2: lipoate--protein ligase (EC 6.3.1.20). Genes: lplA (EAL2_808p06490, W8TPY1)
  L-lysyl-[lipoyl-carrier protein] + (R)-lipoate + ATP = N(6)-[(R)-lipoyl]-L-lysyl-[lipoyl-carrier protein] + AMP + diphosphate + H(+) [RHEA:49288]
